Nicotinate and nicotinamide metabolism - Kangiella sediminilitoris
KEGG pathway ksd00760
Organism: Kangiella sediminilitoris (Prokaryotes > Bacteria > other Gammaproteobacteria > Kangiella)
Derived from the reference map by orthology, which does not show that the pathway is active here.
Class: Metabolism > Metabolism of cofactors and vitamins

## NAD biosynthesis, aspartate => quinolinate => NAD (module M00115, complete in this genome)
Step 1: L-Aspartate => Iminoaspartate. L-Aspartate + Oxygen <=> Iminoaspartate + Hydrogen peroxide (R00481, EC 1.4.3.16). Catalysed by L-aspartate oxidase: KS2013_1695.
Step 2: Iminoaspartate => Quinolinate. Quinolinate + 2 H2O + Orthophosphate <=> Iminoaspartate + Glycerone phosphate (R04292, EC 2.5.1.72). Catalysed by quinolinate synthase: KS2013_1345.
Step 3: Quinolinate => Nicotinate D-ribonucleotide. Nicotinate D-ribonucleotide + Diphosphate + CO2 <=> Quinolinate + 5-Phospho-alpha-D-ribose 1-diphosphate (R03348, EC 2.4.2.19). Catalysed by nicotinate-nucleotide pyrophosphorylase (carboxylating): KS2013_1737.
Step 4: Nicotinate D-ribonucleotide <=> Deamino-NAD+. ATP + Nicotinate D-ribonucleotide <=> Diphosphate + Deamino-NAD+ (R03005, EC 2.7.7.18). Catalysed by nicotinate-nucleotide adenylyltransferase: KS2013_2081.
Step 5: Deamino-NAD+ => NAD+. ATP + Deamino-NAD+ + L-Glutamine + H2O <=> AMP + Diphosphate + NAD+ + L-Glutamate (R00257, EC 6.3.5.1). Catalysed by NAD+ synthase (glutamine-hydrolysing): KS2013_1276.

## Further reactions
- Succinate semialdehyde => Succinate. Succinate semialdehyde + NAD+ + H2O <=> Succinate + NADH + H+ (R00713, EC 1.2.1.16). Catalysed by succinate-semialdehyde dehydrogenase / glutarate-semialdehyde dehydrogenase: KS2013_1148.
- Succinate semialdehyde => Succinate. Succinate semialdehyde + NADP+ + H2O <=> Succinate + NADPH + H+ (R00714, EC 1.2.1.16, 1.2.1.79). Catalysed by succinate-semialdehyde dehydrogenase / glutarate-semialdehyde dehydrogenase: KS2013_1148.
- Nicotinate D-ribonucleotide => Nicotinate D-ribonucleoside. Nicotinate D-ribonucleotide + H2O <=> Nicotinate D-ribonucleoside + Orthophosphate (R03346, EC 3.1.3.5). Catalysed by 5'-nucleotidase: KS2013_856; 5'/3'-nucleotidase: KS2013_1515.
- Deamino-NAD+ => Nicotinate D-ribonucleotide. Deamino-NAD+ + H2O <=> AMP + Nicotinate D-ribonucleotide (R03004, EC 3.6.1.22, 3.6.1.9). Catalysed by NAD+ diphosphatase: KS2013_566; nucleoside triphosphate diphosphatase: KS2013_1534.
- NAD+ => Nicotinamide D-ribonucleotide. NAD+ + H2O <=> AMP + Nicotinamide D-ribonucleotide (R00103, EC 3.6.1.22, 3.6.1.9). Catalysed by NAD+ diphosphatase: KS2013_566; nucleoside triphosphate diphosphatase: KS2013_1534.
- Nicotinamide D-ribonucleotide <=> NAD+. ATP + Nicotinamide D-ribonucleotide <=> Diphosphate + NAD+ (R00137, EC 2.7.7.18). Catalysed by nicotinate-nucleotide adenylyltransferase: KS2013_2081.
- NAD+ => NADP+. ATP + NAD+ <=> ADP + NADP+ (R00104, EC 2.7.1.23). Catalysed by NAD+ kinase: KS2013_218.
- NAD+ => Nicotinamide. NAD+ + Histone N6-acetyl-L-lysine + H2O <=> Nicotinamide + Histone-L-lysine + O-Acetyl-ADP-ribose + H+ (R10633, EC 2.3.1.286). Catalysed by NAD-dependent protein deacetylase/lipoamidase: KS2013_400.
- NAD+ => Nicotinamide. NAD+ + Protein N6-acetyl-L-lysine + H2O <=> Nicotinamide + Protein lysine + O-Acetyl-ADP-ribose + H+ (R10634, EC 2.3.1.286). Catalysed by NAD-dependent protein deacetylase/lipoamidase: KS2013_400.
- Nicotinamide D-ribonucleotide => Nicotinate D-ribonucleotide. Nicotinamide D-ribonucleotide + H2O <=> Nicotinate D-ribonucleotide + Ammonia (R02322, EC 3.5.1.42). Catalysed by nicotinamide-nucleotide amidase: KS2013_1216.
- Nicotinamide D-ribonucleotide => Nicotinamide-beta-riboside. Nicotinamide D-ribonucleotide + H2O <=> Nicotinamide-beta-riboside + Orthophosphate (R02323, EC 3.1.3.5). Catalysed by 5'-nucleotidase: KS2013_856; 5'/3'-nucleotidase: KS2013_1515.

## Modules complete in this genome
- NAD biosynthesis, aspartate => quinolinate => NAD (M00115)
